acetate conversion to acetyl-CoA

Organism: Corchorus capsularis
Source: CcapsularisCyc enzyme list, placed on PMN pathways by enzyme name (computationally predicted pathway/genome database)

Steps:
1. coenzyme A + acetate + ATP <=> acetyl-CoA + diphosphate + AMP (EC 6.2.1.1; ACETATE--COA-LIGASE-RXN)
   enzyme: acetyl-CoA synthetase (AMP-forming), encoded by CCACVL1_27342, CCACVL1_04346, CCACVL1_12660, CCACVL1_23801, CCACVL1_28552, CCACVL1_12657

Genes (6): CCACVL1_27342, CCACVL1_04346, CCACVL1_12660, CCACVL1_23801, CCACVL1_28552, CCACVL1_12657

Identifier: PWY0-1313
Synonyms: acetic acid conversion to acetyl-CoA
Pathway class: Carboxylic Acid Degradation
Evidence in the reference record: experimental

Summary (from the reference record of this pathway):
This pathway is widely spread, and is found in archaea, bacteria and eukarya.

When halophilic archaebacteria grow on glucose they form acetate which is excreted into the medium. This conversion is catalyzed by the enzyme acetate-CoA ligase (ADP-forming) (see acetate formation from acetyl-CoA II). In stationary phase the cells consume the excreted acetate, in a pathway that involves its conversion back to acetyl-CoA. This reverse reaction is not catalyzed by acetate-CoA ligase (ADP-forming), but by acetyl-CoA synthetase (AMP-forming) [PMID 11409546].

In yeasts, respiratory dissimilation of pyruvate is initiated by its conversion into acetyl-CoA, which occurs either a direct reaction catalyzed by the mitochondrial pyruvate dehydrogenase complex, or via an indirect route, involving pyruvate decarboxylase, acetaldehyde dehydrogenase and acetyl-coenzyme A synthetase [PMID 13522696, 8012582].

Acetate plays multiple roles in the metabolism of Escherichia coli K-12. In the absence of other substrates acetate can serve as a total source of carbon and energy. The acs pathway (named after the acs gene, which encodes acetyl-CoA synthetase (AMP-forming) in this organism) is an inducible pathway that plays a major role in the aerobic utilization of acetate. Mutant strains blocked in the acs pathway grow poorly on acetate. Mutants blocked in both pathways are unable to grow on acetate. Because it is a high-affinity system, the acs pathway is the major scavenger of acetate when extracellular concentrations of it are low. It also enables Escherichia coli to utilize propanoate. Reviewed in Clark, D.P. and John E. Cronan. EcoSal module 3.4.4 [ECOSAL].
